Organism: Physcomitrium patens
Source: MapMan bin assignment (PLAZA 5.0)

Plastidial (19):
Pp3c17_9310, LOC112275960, LOC112275650, LOC112285765, LOC112290331, LOC112279825, LOC112279693, LOC112273874, LOC112281654, LOC112282350, LOC112281280, LOC112289733, LOC112281815, LOC112282623, LOC112278326, LOC112290203, LOC112290266, LOC112273221, LOC112277273

Mitochondrial (4):
- LOC112275960 (DEAD-box ATP-dependent RNA helicase 3B, chloroplastic)
- LOC112279376 (uncharacterized LOC112279376)
- LOC112283310 (uncharacterized LOC112283310)
- LOC112287277 (RCC1 domain-containing protein RUG3, mitochondrial)

MapMan bin: RNA processing > organelle machinery > pre-mRNA splicing
Identifier: 16.11.4
Parent bin: RNA processing > organelle machinery
Child terms with annotated genes: RNA processing > organelle machinery > pre-mRNA splicing > plastidial RNA splicing (19); RNA processing > organelle machinery > pre-mRNA splicing > mitochondrial RNA splicing (4)
